EMBL GEMs Clostridiisalibacter paucivorans DSM 22131: Fatty Acid Degradation
Organism: Clostridiisalibacter paucivorans DSM 22131
3 reactions and 4 genes.
The model file names no subsystems; reactions are grouped by the subsystem or pathway that their identifiers have in BiGG, VMH, KEGG or MetaCyc, so a group may be only a fragment of its pathway.

- Crotonoyl-CoA + H+ + Nicotinamide adenine dinucleotide - reduced -> Butanoyl-CoA + Nicotinamide adenine dinucleotide in the cytosol. Acyl-CoA dehydrogenase (butanoyl-CoA) (EC 1.3.99.2), encoded by WP_026894467.1 or WP_026894486.1.
- H+ + Trans-Hex-2-enoyl-CoA + Nicotinamide adenine dinucleotide - reduced -> Hexanoyl-CoA (n-C6:0CoA) + Nicotinamide adenine dinucleotide in the cytosol. Acyl-CoA dehydrogenase (hexanoyl-CoA) (EC 1.3.1.44), encoded by WP_026894486.1.
- ATP + Coenzyme A + Tetradecanoate (n-C14:0) -> AMP + Diphosphate + Tetradecanoyl-CoA (n-C14:0CoA) in the cytosol. Fatty acid  CoA ligase  tetradecanoate, encoded by WP_026894889.1 or WP_051531502.1.